Organism: Solanum tuberosum
Source: MapMan bin assignment (Mercator4 v7, UniTato)

Genes assigned to this bin (1):
- Soltu.DM.12G026540

MapMan bin: Photosynthesis > calvin cycle > ribulose-1,5-bisphosphat carboxylase/oxygenase (RuBisCo) activity > RuBisCo assembly > assembly factor *(BSD2)
Identifier: 1.2.1.2.7
Parent bin: Photosynthesis > calvin cycle > ribulose-1,5-bisphosphat carboxylase/oxygenase (RuBisCo) activity > RuBisCo assembly
